L-alanine degradation via transaminase pathway in Colletotrichum sojae

Class: Amino-acid degradation. Proteins placed by automatic annotation (unreviewed entries).

Other members. Genes: CSOJ01_01427 (A0A8H6JUE2)
